Organism: Chenopodium quinoa
Source: MapMan bin assignment (MapMan store resource 546)

Genes assigned to this bin (3):
- aur62008670-ra
- aur62025574-ra
- aur62018540-ra

MapMan bin: Cytoskeleton organisation > microtubular network > microtubule Tubulin heterodimer formation > gamma-Tubulin Ring Complex (gamma-TuRC) > component GCP4
Identifier: 20.1.2.1.4
Parent bin: Cytoskeleton organisation > microtubular network > microtubule Tubulin heterodimer formation > gamma-Tubulin Ring Complex (gamma-TuRC)
